A KEGG organism pathway
Organism: Saxibacter everestensis (Prokaryotes > Bacteria > Actinomycetota > Saxibacter)
Genes are placed on KEGG's reference pathway by orthology. The organism may not use every step.

Reaction sequence 1
1) D-Glyceraldehyde 3-phosphate + Pyruvate <=> 1-Deoxy-D-xylulose 5-phosphate. Pyruvate + D-Glyceraldehyde 3-phosphate <=> 1-Deoxy-D-xylulose 5-phosphate + CO2 (R05636, EC 2.2.1.7). Catalysed by 1-deoxy-D-xylulose-5-phosphate synthase: dxs (LWF01_06215).
2) 1-Deoxy-D-xylulose 5-phosphate => 2-C-Methyl-D-erythritol 4-phosphate. 2-C-Methyl-D-erythritol 4-phosphate + NADP+ <=> 1-Deoxy-D-xylulose 5-phosphate + NADPH + H+ (R05688, EC 1.1.1.267). Catalysed by 1-deoxy-D-xylulose-5-phosphate reductoisomerase: dxr (LWF01_04800).
3) 2-C-Methyl-D-erythritol 4-phosphate => 4-(Cytidine 5'-diphospho)-2-C-methyl-D-erythritol. 2-C-Methyl-D-erythritol 4-phosphate + CTP <=> 4-(Cytidine 5'-diphospho)-2-C-methyl-D-erythritol + Diphosphate (R05633, EC 2.7.7.60). Catalysed by 2-C-methyl-D-erythritol 4-phosphate cytidylyltransferase: ispD (LWF01_01910).
4) 4-(Cytidine 5'-diphospho)-2-C-methyl-D-erythritol => 2-Phospho-4-(cytidine 5'-diphospho)-2-C-methyl-D-erythritol. 4-(Cytidine 5'-diphospho)-2-C-methyl-D-erythritol + ATP <=> 2-Phospho-4-(cytidine 5'-diphospho)-2-C-methyl-D-erythritol + ADP (R05634, EC 2.7.1.148). Catalysed by 4-diphosphocytidyl-2-C-methyl-D-erythritol kinase: LWF01_03900.
5) 2-Phospho-4-(cytidine 5'-diphospho)-2-C-methyl-D-erythritol => 2-C-Methyl-D-erythritol 2,4-cyclodiphosphate. 2-Phospho-4-(cytidine 5'-diphospho)-2-C-methyl-D-erythritol <=> 2-C-Methyl-D-erythritol 2,4-cyclodiphosphate + CMP (R05637, EC 4.6.1.12). Catalysed by 2-C-methyl-D-erythritol 2,4-cyclodiphosphate synthase: ispF (LWF01_01915).
6) 2-C-Methyl-D-erythritol 2,4-cyclodiphosphate => 1-Hydroxy-2-methyl-2-butenyl 4-diphosphate. 2-C-Methyl-D-erythritol 2,4-cyclodiphosphate + 2 Reduced ferredoxin <=> 1-Hydroxy-2-methyl-2-butenyl 4-diphosphate + H2O + 2 Oxidized ferredoxin (R08689, EC 1.17.7.1). Catalysed by (E)-4-hydroxy-3-methylbut-2-enyl-diphosphate synthase: ispG (LWF01_04810). Alternatively: 1-Hydroxy-2-methyl-2-butenyl 4-diphosphate + H2O + Oxidized flavodoxin <=> 2-C-Methyl-D-erythritol 2,4-cyclodiphosphate + Reduced flavodoxin (R10859, EC 1.17.7.3). Catalysed by (E)-4-hydroxy-3-methylbut-2-enyl-diphosphate synthase: ispG.
7) 1-Hydroxy-2-methyl-2-butenyl 4-diphosphate => Isopentenyl diphosphate. 1-Hydroxy-2-methyl-2-butenyl 4-diphosphate + 2 Reduced ferredoxin + 2 H+ <=> Isopentenyl diphosphate + 2 Oxidized ferredoxin + H2O (R05884, EC 1.17.7.4). Catalysed by 4-hydroxy-3-methylbut-2-en-1-yl diphosphate reductase: LWF01_10935.
8) Isopentenyl diphosphate <=> Dimethylallyl diphosphate (R01123, EC 5.3.3.2). Catalysed by isopentenyl-diphosphate Delta-isomerase: idi (LWF01_15575).

Reaction sequence 2
1) Dimethylallyl diphosphate + Isopentenyl diphosphate => Geranyl diphosphate. Dimethylallyl diphosphate + Isopentenyl diphosphate <=> Diphosphate + Geranyl diphosphate (R01658, EC 2.5.1.1). Catalysed by geranylgeranyl diphosphate synthase, type I: LWF01_05835; geranylgeranyl diphosphate synthase, type II: LWF01_15580.
2) Geranyl diphosphate + Isopentenyl diphosphate => trans,trans-Farnesyl diphosphate. Geranyl diphosphate + Isopentenyl diphosphate <=> Diphosphate + trans,trans-Farnesyl diphosphate (R02003, EC 2.5.1.10). Catalysed by geranylgeranyl diphosphate synthase, type I: LWF01_05835; geranylgeranyl diphosphate synthase, type II: LWF01_15580.
3) trans,trans-Farnesyl diphosphate + Isopentenyl diphosphate => Geranylgeranyl diphosphate. trans,trans-Farnesyl diphosphate + Isopentenyl diphosphate <=> Diphosphate + Geranylgeranyl diphosphate (R02061, EC 2.5.1.29). Catalysed by geranylgeranyl diphosphate synthase, type I: LWF01_05835; geranylgeranyl diphosphate synthase, type II: LWF01_15580.

Further reactions
Acetyl-CoA <=> Acetoacetyl-CoA. 2 Acetyl-CoA <=> CoA + Acetoacetyl-CoA (R00238, EC 2.3.1.9). Catalysed by acetyl-CoA C-acetyltransferase: LWF01_07995, LWF01_09955, LWF01_17765.
trans-Anhydromevalonate 5-phosphate => Isopentenyl phosphate. trans-Anhydromevalonate 5-phosphate <=> Isopentenyl phosphate + CO2 (R12895, EC 4.1.1.126). Catalysed by flavin prenyltransferase: LWF01_15080.
Geranyl diphosphate + Isopentenyl diphosphate => 2-cis,6-trans-Farnesyl diphosphate. Geranyl diphosphate + Isopentenyl diphosphate <=> 2-cis,6-trans-Farnesyl diphosphate + Diphosphate (R08528, EC 2.5.1.68). Catalysed by short-chain Z-isoprenyl diphosphate synthase: LWF01_10980.
2-cis,6-trans-Farnesyl diphosphate => trans,polycis-Polyprenyl diphosphate. 2-cis,6-trans-Farnesyl diphosphate + n Isopentenyl diphosphate <=> n Diphosphate + trans,polycis-Polyprenyl diphosphate (R09731, EC 2.5.1.88). Catalysed by trans,polycis-polyprenyl diphosphate synthase: LWF01_06305.
1-Hydroxy-2-methyl-2-butenyl 4-diphosphate => Dimethylallyl diphosphate. Dimethylallyl diphosphate + 2 Oxidized ferredoxin + H2O <=> 1-Hydroxy-2-methyl-2-butenyl 4-diphosphate + 2 Reduced ferredoxin + 2 H+ (R08210, EC 1.17.7.4). Catalysed by 4-hydroxy-3-methylbut-2-en-1-yl diphosphate reductase: LWF01_10935.

This pathway is Terpenoid backbone biosynthesis - Saxibacter everestensis.
KEGG pathway sevr00900
Class: Metabolism > Metabolism of terpenoids and polyketides

Terpenoids, also known as isoprenoids, are a large class of natural products consisting of isoprene (C5) units. There are two biosynthetic pathways, the mevalonate pathway and the non-mevalonate pathway or the MEP/DOXP pathway, for the terpenoid building blocks: isopentenyl diphosphate (IPP) and dimethylallyl diphosphate (DMAPP). The action of prenyltransferases then generates higher-order building blocks: geranyl diphosphate (GPP), farsenyl diphosphate (FPP), and geranylgeranyl diphosphate (GGPP), which are the precursors of monoterpenoids (C10), sesquiterpenoids (C15), and diterpenoids (C20), respectively. Condensation of these building blocks gives rise to the precursors of sterols (C30) and carotenoids (C40). The MEP/DOXP pathway is absent in higher animals and fungi, but in green plants the MEP/DOXP and mevalonate pathways co-exist in separate cellular compartments. The MEP/DOXP pathway, operating in the plastids, is responsible for the formation of essential oil monoterpenes and linalyl acetate, some sesquiterpenes, diterpenes, and carotenoids and phytol. The mevalonate pathway, operating in the cytosol, gives rise to triterpenes, sterols, and most sesquiterpenes.

Modules complete in this genome
C10-C20 isoprenoid biosynthesis, bacteria (M00364)
C10-C20 isoprenoid biosynthesis, archaea (M00365)
C5 isoprenoid biosynthesis, non-mevalonate pathway (M00096)
